One subsystem of KBase model GCF_000019365.1, a genome-scale metabolic model of Methylobacterium sp. 4-46: 14 reactions and 13 genes.
The model file names no subsystems; reactions are grouped by the subsystem or pathway that their identifiers have in BiGG, VMH, KEGG or MetaCyc, so a group may be only a fragment of its pathway.

reaction | equation | compartment | EC | gene rule | PMID
Nicotinamide ribonucleotide phosphohydrolase | H2O + Nicotinamide ribonucleotide => Phosphate + N-Ribosylnicotinamide | cytosol | 3.1.3.5 | M446_RS12340 | -
N-Ribosylnicotinamide:orthophosphate ribosyltransferase | Phosphate + N-Ribosylnicotinamide <=> H+ + Nicotinamide + Ribose 1-phosphate | cytosol | 2.4.2.1 | M446_RS07635 | -
Nicotinamide amidohydrolase | H2O + Nicotinamide => NH3 + Niacin | cytosol | 3.5.1.19, 3.5.1.4 | M446_RS15455 | -
Nicotinate D-ribonucleoside:orthophosphate ribosyltransferase | Phosphate + Nicotinate D-ribonucleoside <=> H+ + Niacin + Ribose 1-phosphate | cytosol | 2.4.2.1 | M446_RS07635 | -
Nicotinate D-ribonucleotide:diphosphate phosphoribosyltransferase | PPi + Nicotinate ribonucleotide <=> PRPP + Niacin | cytosol | 2.4.2.11 | M446_RS02025 | -
Nicotinate-nucleotide:pyrophosphate phosphoribosyltransferase (carboxylating) | H+ + PRPP + Quinolinate => CO2 + PPi + Nicotinate ribonucleotide | cytosol | 2.4.2.19 | M446_RS21995 | -
Nicotinate D-ribonucleotide phosphohydrolase | H2O + Nicotinate ribonucleotide => Phosphate + Nicotinate D-ribonucleoside | cytosol | 3.1.3.5 | M446_RS12340 | -
ATP:nicotinamide-nucleotide adenylyltransferase | ATP + Nicotinate ribonucleotide <=> PPi + Deamido-NAD | cytosol | 2.7.7.1, 2.7.7.18 | M446_RS20185 | -
Deamido-NAD+:L-glutamine amido-ligase (AMP-forming) | H2O + ATP + L-Glutamine + Deamido-NAD => NAD + PPi + AMP + L-Glutamate + 2 H+ | cytosol | 6.3.5.1 | M446_RS23600 | -
deamido-NAD+:ammonia ligase (AMP-forming) | ATP + NH3 + Deamido-NAD => NAD + PPi + AMP + 2 H+ | cytosol | 6.3.1.5, 6.3.5.1 | M446_RS23600 | -
NADPH:NAD+ oxidoreductase (B-specific) | NAD + NADPH <=> NADH + NADP | cytosol | 1.6.1.1, 1.6.1.2, 1.6.1.3 | (M446_RS15045 and M446_RS15050) or M446_RS15040 | -
ATP:NAD+ 2'-phosphotransferase | ATP + NAD <=> NADP + ADP + H+ | cytosol | 2.7.1.23 | M446_RS25835 | -
L-aspartate:oxygen oxidoreductase | O2 + L-Aspartate => H2O2 + H+ + Iminoaspartate | cytosol | 1.4.3.16 | M446_RS22000 | -
glycerone phosphate:iminosuccinate alkyltransferase (cyclizing) | Glycerone-phosphate + Iminoaspartate => 2 H2O + Phosphate + Quinolinate | cytosol | 2.5.1.72 | M446_RS22005 | -

Subsystem: Nicotinate and nicotinamide metabolism